# Shigellosis - Pteropus alecto (black flying fox)
KEGG pathway pale05131
Organism: Pteropus alecto (black flying fox) (Eukaryotes > Animals > Mammals > Chiroptera)
Derived from the reference map by orthology, which does not show that the pathway is active here.
Class: Human Diseases > Infectious disease: bacterial

[Interactions and regulation (reference wiring, genes placed by orthology)]
The complex of VCL + TLN1/TLN2 activates ACTG1/ACTB.
The complex of ITGA5 + ITGB1 activates SRC and PTK2.
The complex of ITGA5 + ITGB1 binds ACTN4/ACTN1, ILK and TLN1/TLN2.
TLN1/TLN2 binds VCL.
ILK activates ACTG1/ACTB.
ACTN4/ACTN1 activates ACTG1/ACTB.
PTK2 binds TLN1/TLN2.
PTK2 activates CTTN/HCLS1, the complex of BCAR1 + CRK/CRKL and PXN by phosphorylation.
PTK2 indirectly activates RHOA.
RHOA activates DIAPH1 and ROCK1/ROCK2.
DIAPH1 indirectly activates ACTG1/ACTB.
ROCK1/ROCK2 activates MYL2 group (MYL2, MYL5, MYL7, MYL9, MYL10, MYL11, 102884859 [MYL12], 102885115 [MYL12]) by phosphorylation.
MYL2 group indirectly activates ACTG1/ACTB.
PXN activates the complex of BCAR1 + CRK/CRKL.
PXN indirectly activates CDC42.
The complex of BCAR1 + CRK/CRKL activates ELMO1/ELMO2.
CTTN/HCLS1 activates CRK/CRKL and ACTR2 group (ACTR2, ACTR3, ACTR3B, ARPC5, ARPC5L, ARPC4, ARPC3, ARPC1A, ARPC1B, ARPC2).
ACTR2 group activates ACTG1/ACTB.
SRC binds TLN1/TLN2.
SRC activates CTTN/HCLS1, the complex of BCAR1 + CRK/CRKL and PXN by phosphorylation.
SRC indirectly activates RHOA.
The complex of DOCK1 + ELMO1/ELMO2 activates RAC1.
RAC1 activates WASF1/WASF2.
WASF1/WASF2 activates ACTR2 group.
CDC42 binds WASL.
WASL activates ACTR2 group.
WASL binds VCL.
VCL binds PFN3 group (PFN3, PFN4, PFN1, PFN2, 102896555 [PFN]).
1-Phosphatidyl-1D-myo-inositol 5-phosphate activates EGFR.
EGFR activates PIK3CB group (PIK3CB, PIK3CA, PIK3CD, PIK3R1, PIK3R2, 102891637 [PIK3R1_2_3]).
PIK3CB group activates Phosphatidylinositol-3,4,5-trisphosphate.
Phosphatidylinositol-3,4,5-trisphosphate activates CYTH3 group (CYTH3, CYTH4, CYTH1, CYTH2) and AKT3/AKT1/AKT2.
CYTH3 group activates ARF6.
ARF6 activates ARF1.
ARF1 activates WASF1/WASF2.
AKT3/AKT1/AKT2 activates MDM2 by phosphorylation.
AKT3/AKT1/AKT2 indirectly activates RPS6KB1/RPS6KB2 by phosphorylation.
AKT3/AKT1/AKT2 inhibits FOXO1 group (FOXO1, FOXO3, FOXO4, FOXO6) and GSK3A/GSK3B by phosphorylation.
MDM2 inhibits TP53.
TP53 induces expression of BCL2L1 and BCL2.
ATM activates TP53.
PLCB3 group (PLCB3, PLCB4, PLCB1, PLCB2, PLCD1, PLCD4, PLCD3, PLCE1, PLCG1, PLCG2, PLCZ1) activates D-myo-Inositol 1,4,5-trisphosphate.
D-myo-Inositol 1,4,5-trisphosphate activates ITPR1/ITPR2/ITPR3.
ITPR1/ITPR2/ITPR3 activates Calcium cation.
Calcium cation activates CAST.
CAST inhibits the complex of CAPNS1 + CAPN1/CAPN2.
CAPN1/CAPN2 inhibits TP53 by phosphorylation.
BNIP3 activates PPID.
The complex of HK3 group (HK3, HK2, HKDC1, HK1) + VDAC1 indirectly inhibits BAX.
BAX indirectly activates 102879159 [CYC]/102893036 [CYC].
IL1B activates IL1R1.
IL1R1 indirectly activates TRAF6.
TRAF6 activates the complex of TAB1/TAB2/TAB3 + MAP3K7.
The complex of TAB1/TAB2/TAB3 + MAP3K7 activates CHUK/IKBKB by phosphorylation.
Lipopolysaccharide activates CD14.
CD14 activates TLR4.
TLR4 indirectly activates TRAF6.
102887403 [CASP4]/102895641 [CASP4] indirectly activates IL1B and IL18.
TNF activates TNFRSF1A.
TNFRSF1A activates the complex of TRAF2/TRAF5 + RIPK1 + TRADD.
The complex of TRAF2/TRAF5 + RIPK1 + TRADD activates the complex of TAB1/TAB2/TAB3 + MAP3K7.
TLR5 indirectly activates TRAF6.
The complex of UBE2N + UBE2V2/UBE2V1 activates TRAF2/TRAF5 by ubiquitination.
TNIP1 inhibits IKBKG.
The complex of CHUK/IKBKB + IKBKG phosphorylates NFKBIA/NFKBIB.
NFKBIA/NFKBIB dissociates from the complex of NFKB1 + RELA.
The complex of NFKB1 + RELA induces expression of TNF, CXCL8 and TIFA.
The complex of RBX1/CUL1/SKP1 + FBXW11/BTRC + UBE2D3 group (UBE2D3, UBE2D1, UBE2D2, 102887390 [UBE2D]) activates NFKBIA/NFKBIB by ubiquitination.
U2AF1/U2AF1L4 induces expression of CXCL8, CCL5, CSF2 and IL1B.
Diacylglycerol activates PRKCD/PRKCE/PRKCQ.
PRKCD/PRKCE/PRKCQ indirectly activates TRAF2.
TRAF2 activates RIPK1.
RIPK1 activates the complex of TAB1/TAB2/TAB3 + MAP3K7.
The complex of RBCK1 + RNF31 + SHARPIN activates RIPK1 by ubiquitination.
Diacylglycerol indirectly activates the complex of BCL10 + MALT1.
The complex of BCL10 + MALT1 activates TRAF6.
D-glycero-beta-D-manno-Heptose 1,7-bisphosphate indirectly activates TIFA.
TIFA activates TRAF6.
The complex of UBE2V2/UBE2V1 + UBE2N activates TRAF6.
The complex of NOD1 + ARHGEF2 activates RIPK2.
RIPK2 activates CHUK/IKBKB by phosphorylation.
RIPK2 indirectly activates MAPK10/MAPK9/MAPK8.
RIPK2 indirectly induces expression of BCL2.
BCL2 inhibits PPID.
MAPK10/MAPK9/MAPK8 activates JUN by phosphorylation.
CGAS activates STING1 via Cyclic GMP-AMP.
ARF1 activates STING1.
STING1 activates TBK1.
TBK1 activates IRF3.
IRF3 induces expression of IFNB1.
MAPK3/MAPK1 activates RPS6KA5 by phosphorylation.
RPS6KA5 activates H3-4 group (H3-4, 102888943 [H3], 102889188 [H3], 102889931 [H3], 102892980 [H3], 102894694 [H3], 102897761 [H3], 112481721 [H3], 112486141 [H3]) and CBX3 by phosphorylation.
H3-4 group induces expression of CXCL8.
CBX3 induces expression of CXCL8.
The complex of ATG16L1 + ATG5 + ATG12 activates MAP1LC3C/MAP1LC3B/MAP1LC3A.
MYD88 indirectly activates TBK1.
RRAGA group (RRAGA, RRAGD, RRAGC, 102886918 [RRAGA_B]) activates MTOR/RPTOR/AKT1S1.
1-Phosphatidyl-1D-myo-inositol 3-phosphate binds WIPI2/WIPI1.
WIPI2/WIPI1 binds TECPR1.
TECPR1 binds ATG5.
MAP1LC3C/MAP1LC3B/MAP1LC3A binds SQSTM1 and CALCOCO2.
CALCOCO2 binds RPS27A/UBC/102893394 [UBB_C] and SEPTIN2 group (SEPTIN2, SEPTIN3, SEPTIN12, SEPTIN9, SEPTIN11, SEPTIN8, SEPTIN6, SEPTIN7).
SQSTM1 binds RPS27A/UBC/102893394 [UBB_C] and SEPTIN2 group.
C3 is linked to ATG16L1 (relation type not given).
ATG16L1 is linked to MAP1LC3C/MAP1LC3B/MAP1LC3A (relation type not given).
FNBP1/FNBP1L indirectly inhibits SQSTM1 and CALCOCO2.
NAIP activates NLRC4.
NLRC4 activates PYCARD.
GLMN inhibits NLRP3 and NLRC4.
NLRP3 activates PYCARD.

[Genes]
HK3 (102878115): hexokinase-3 [K00844; EC 2.7.1.1]
HK2 (102892478): LOW QUALITY PROTEIN: hexokinase-2 [K00844; EC 2.7.1.1]
HKDC1 (102894665): putative hexokinase HKDC1 isoform X1 [K00844; EC 2.7.1.1]
HK1 (102898766): LOW QUALITY PROTEIN: hexokinase-1 [K00844; EC 2.7.1.1]
PIK3C3 (102897610): phosphatidylinositol 3-kinase catalytic subunit type 3 [K00914; EC 2.7.1.137]
PIK3CB (102880320): phosphatidylinositol 4,5-bisphosphate 3-kinase catalytic subunit beta isoform [K00922; EC 2.7.1.153]
PIK3CA (102889227): phosphatidylinositol 4,5-bisphosphate 3-kinase catalytic subunit alpha isoform [K00922; EC 2.7.1.153]
PIK3CD (102889576): LOW QUALITY PROTEIN: phosphatidylinositol 4,5-bisphosphate 3-kinase catalytic subunit delta isoform [K00922; EC 2.7.1.153]
PLCG1 (102896228): 1-phosphatidylinositol 4,5-bisphosphate phosphodiesterase gamma-1 isoform X1 [K01116; EC 3.1.4.11]
CAPN1 (102891365): calpain-1 catalytic subunit [K01367; EC 3.4.22.52]
BAX (102885135): apoptosis regulator BAX isoform X1 [K02159]
BCL2 (102896443): apoptosis regulator Bcl-2 [K02161]
NFKB1 (102880692): nuclear factor NF-kappa-B p105 subunit isoform X1 [K02580]
NFKBIB (102881802): NF-kappa-B inhibitor beta [K02581]
PIK3R1 (102879163): phosphatidylinositol 3-kinase regulatory subunit alpha isoform X1 [K02649]
PIK3R2 (102879453): phosphatidylinositol 3-kinase regulatory subunit beta [K02649]
102891637: phosphoinositide-3-kinase regulatory subunit alpha/beta/delta [K02649]
RIPK1 (102885162): receptor-interacting serine/threonine-protein kinase 1 [K02861; EC 2.7.11.1]
RPS27A (102888155): ubiquitin-40S ribosomal protein S27a [K02977]
GSK3B (102882441): glycogen synthase kinase-3 beta isoform X4 [K03083; EC 2.7.11.26]
SKP1 (102885538): S-phase kinase-associated protein 1 [K03094]
TNF (102887632): tumor necrosis factor [K03156]
TNFRSF1A (102885752): tumor necrosis factor receptor superfamily member 1A [K03158]
TRADD (102893401): tumor necrosis factor receptor type 1-associated DEATH domain protein [K03171]
TRAF2 (102889343): TNF receptor-associated factor 2 isoform X1 [K03173; EC 2.3.2.27]
TRAF6 (102886476): TNF receptor-associated factor 6 isoform X1 [K03175; EC 2.3.2.27]
CUL1 (102887109): cullin-1 [K03347]
FBXW11 (102893556): F-box/WD repeat-containing protein 11 isoform X6 [K03362]
BTRC (102895058): F-box/WD repeat-containing protein 1A isoform X3 [K03362]
CAPN2 (102897695): calpain-2 catalytic subunit isoform X2 [K03853; EC 3.4.22.53]
RBX1 (102893437): E3 ubiquitin-protein ligase RBX1 [K03868; EC 2.3.2.32]
C3 (102882350): complement C3 [K03990]
CAST (102891937): calpastatin [K04281]
EGFR (102893495): epidermal growth factor receptor [K04361; EC 2.7.10.1]
MAPK3 (102885749): mitogen-activated protein kinase 3 [K04371; EC 2.7.11.24]
MAPK1 (102895390): mitogen-activated protein kinase 1 [K04371; EC 2.7.11.24]
IL1R1 (102884439): interleukin-1 receptor type 1 isoform X1 [K04386]
CD14 (102885041): monocyte differentiation antigen CD14 [K04391]
RAC1 (102897644): ras-related C3 botulinum toxin substrate 1 isoform X1 [K04392]
CDC42 (102889114): cell division control protein 42 homolog [K04393]
102887403: uncharacterized protein LOC102887403 [K04394; EC 3.4.22.57, 3.4.22.64]
102895641: LOW QUALITY PROTEIN: caspase-13-like [K04394; EC 3.4.22.57, 3.4.22.64]
TAB1 (102882572): TGF-beta-activated kinase 1 and MAP3K7-binding protein 1 [K04403]
TAB2 (102898592): TGF-beta-activated kinase 1 and MAP3K7-binding protein 2 [K04404]
MAP3K7 (102882452): mitogen-activated protein kinase kinase kinase 7 isoform X1 [K04427; EC 2.7.11.25]
CRK (102885553): adapter molecule crk isoform X1 [K04438]
CRKL (102898080): crk-like protein [K04438]
MAPK10 (102885064): mitogen-activated protein kinase 10 isoform X5 [K04440; EC 2.7.11.24]
MAPK9 (102890689): mitogen-activated protein kinase 9 isoform X1 [K04440; EC 2.7.11.24]
MAPK8 (102892777): mitogen-activated protein kinase 8 isoform X1 [K04440; EC 2.7.11.24]
MAPK13 (102877720): mitogen-activated protein kinase 13 [K04441; EC 2.7.11.24]
MAPK11 (102888602): mitogen-activated protein kinase 11 isoform X1 [K04441; EC 2.7.11.24]
MAPK12 (102888845): mitogen-activated protein kinase 12 isoform X1 [K04441; EC 2.7.11.24]
MAPK14 (102895900): mitogen-activated protein kinase 14 isoform X1 [K04441; EC 2.7.11.24]
RPS6KA5 (102897813): ribosomal protein S6 kinase alpha-5 [K04445; EC 2.7.11.1]
JUN (102896121): transcription factor AP-1 [K04448]
TP53 (102889604): cellular tumor antigen p53 [K04451]
AKT3 (102879337): RAC-gamma serine/threonine-protein kinase isoform X1 [K04456; EC 2.7.11.1]
AKT1 (102885144): RAC-alpha serine/threonine-protein kinase isoform X1 [K04456; EC 2.7.11.1]
AKT2 (102898305): LOW QUALITY PROTEIN: RAC-beta serine/threonine-protein kinase [K04456; EC 2.7.11.1]
CHUK (102879469): inhibitor of nuclear factor kappa-B kinase subunit alpha [K04467; EC 2.7.11.10]
RHOA (102891515): transforming protein RhoA [K04513]
ROCK1 (102879861): rho-associated protein kinase 1 isoform X1 [K04514; EC 2.7.11.39]
IL1B (102893238): interleukin-1 beta [K04519]
BCL2L1 (102887704): bcl-2-like protein 1 [K04570]
RPS6KB1 (102889369): ribosomal protein S6 kinase beta-1 isoform X1 [K04688; EC 2.7.11.1]
RPS6KB2 (102891214): ribosomal protein S6 kinase beta-2 isoform X1 [K04688; EC 2.7.11.1]
ATM (102898588): serine-protein kinase ATM isoform X1 [K04728; EC 2.7.11.1]
MYD88 (102890488): myeloid differentiation primary response protein MyD88 [K04729]
NFKBIA (102891056): NF-kappa-B inhibitor alpha [K04734]
RELA (102878395): transcription factor p65 [K04735]
ITPR1 (102894982): inositol 1,4,5-trisphosphate receptor type 1 [K04958]
ITPR2 (102896356): inositol 1,4,5-trisphosphate receptor type 2 isoform X1 [K04959]
ITPR3 (102881783): inositol 1,4,5-trisphosphate receptor type 3 [K04960]
TBK1 (102878859): serine/threonine-protein kinase TBK1 isoform X1 [K05410; EC 2.7.11.10]
IRF3 (102878862): interferon regulatory factor 3 isoform X2 [K05411]
IFNB1 (102890512): interferon beta [K05415]
CSF2 (102893042): granulocyte-macrophage colony-stimulating factor [K05427]
IL18 (102885001): interleukin-18 [K05482]
ACTG1 (102884158): actin, cytoplasmic 2 [K05692]
ACTB (102884469): actin, cytoplasmic 1 [K05692]
ACTN4 (102884236): alpha-actinin-4 isoform X1 [K05699]
ACTN1 (102887929): alpha-actinin-1 isoform X2 [K05699]
VCL (102879421): vinculin isoform X1 [K05700]
SRC (102891249): proto-oncogene tyrosine-protein kinase Src [K05704; EC 2.7.10.2]
ITGB1 (102886785): integrin beta-1 [K05719]
PTK2 (102898998): focal adhesion kinase 1 [K05725; EC 2.7.10.2]
BCAR1 (102897097): breast cancer anti-estrogen resistance protein 1 isoform X2 [K05726]
DIAPH1 (102886612): protein diaphanous homolog 1 isoform X1 [K05740]
WASF2 (102886126): wiskott-Aldrich syndrome protein family member 2 [K05748]
WASF1 (102893633): wiskott-Aldrich syndrome protein family member 1 isoform X2 [K05753]
ARPC5 (102890301): actin-related protein 2/3 complex subunit 5 [K05754]
ARPC5L (102893761): actin-related protein 2/3 complex subunit 5-like protein [K05754]
ARPC4 (102885023): actin-related protein 2/3 complex subunit 4 [K05755]
ARPC3 (102885988): actin-related protein 2/3 complex subunit 3 isoform X1 [K05756]
ARPC1A (102896697): actin-related protein 2/3 complex subunit 1A [K05757]
ARPC1B (102897107): actin-related protein 2/3 complex subunit 1B [K05757]
ARPC2 (102888140): LOW QUALITY PROTEIN: actin-related protein 2/3 complex subunit 2 [K05758]
PFN3 (102881675): profilin-3 [K05759]
PFN4 (102885079): profilin-4 [K05759]
PFN1 (102891169): profilin-1 [K05759]
PFN2 (102894047): profilin-2 isoform X2 [K05759]
102896555: profilin-1-like [K05759]
PXN (102891920): paxillin isoform X2 [K05760]
PLCD1 (102878454): 1-phosphatidylinositol 4,5-bisphosphate phosphodiesterase delta-1 isoform X2 [K05857; EC 3.1.4.11]
PLCD4 (102884893): 1-phosphatidylinositol 4,5-bisphosphate phosphodiesterase delta-4 [K05857; EC 3.1.4.11]
PLCD3 (102896686): 1-phosphatidylinositol 4,5-bisphosphate phosphodiesterase delta-3 [K05857; EC 3.1.4.11]
PLCB3 (102879238): 1-phosphatidylinositol 4,5-bisphosphate phosphodiesterase beta-3 [K05858; EC 3.1.4.11]
PLCB4 (102885207): 1-phosphatidylinositol 4,5-bisphosphate phosphodiesterase beta-4 isoform X1 [K05858; EC 3.1.4.11]
PLCB1 (102885781): 1-phosphatidylinositol 4,5-bisphosphate phosphodiesterase beta-1 [K05858; EC 3.1.4.11]
PLCB2 (102885953): 1-phosphatidylinositol 4,5-bisphosphate phosphodiesterase beta-2 [K05858; EC 3.1.4.11]
PLCG2 (102883128): 1-phosphatidylinositol 4,5-bisphosphate phosphodiesterase gamma-2 [K05859; EC 3.1.4.11]
PLCE1 (102898319): 1-phosphatidylinositol 4,5-bisphosphate phosphodiesterase epsilon-1 isoform X1 [K05860; EC 3.1.4.11]
PLCZ1 (102887168): 1-phosphatidylinositol 4,5-bisphosphate phosphodiesterase zeta-1 [K05861; EC 3.1.4.11]
VDAC1 (102887036): voltage-dependent anion-selective channel protein 1 [K05862]
PPID (102892937): peptidyl-prolyl cis-trans isomerase D [K05864; EC 5.2.1.8]
PRKCD (102888600): protein kinase C delta type [K06068; EC 2.7.11.13]
CTTN (102884070): src substrate cortactin isoform X2 [K06106]
HCLS1 (102885301): hematopoietic lineage cell-specific protein [K06106]
CD44 (102893320): CD44 antigen [K06256]
TLN1 (102886252): LOW QUALITY PROTEIN: talin-1 [K06271]
TLN2 (102894689): talin-2 [K06271]
ILK (102887513): integrin-linked protein kinase isoform X1 [K06272; EC 2.7.11.1]
ITGA5 (102889111): integrin alpha-5 [K06484]
MDM2 (102884281): E3 ubiquitin-protein ligase Mdm2 [K06643; EC 2.3.2.27]
UBE2D3 (102881401): ubiquitin-conjugating enzyme E2 D3 [K06689; EC 2.3.2.23]
UBE2D1 (102887341): ubiquitin-conjugating enzyme E2 D1 isoform X3 [K06689; EC 2.3.2.23]
102887390: ubiquitin-conjugating enzyme E2 D2-like [K06689; EC 2.3.2.23]
UBE2D2 (102887957): ubiquitin-conjugating enzyme E2 D2 [K06689; EC 2.3.2.23]
FOXO1 (102892244): forkhead box protein O1 [K07201]
MTOR (102885092): serine/threonine-protein kinase mTOR [K07203; EC 2.7.11.1]
RPTOR (102885334): regulatory-associated protein of mTOR isoform X1 [K07204]
IKBKB (102893261): inhibitor of nuclear factor kappa-B kinase subunit beta isoform X1 [K07209; EC 2.7.11.10]
IKBKG (102880203): NF-kappa-B essential modulator isoform X1 [K07210]
BCL10 (102881834): B-cell lymphoma/leukemia 10 isoform X2 [K07368]
MALT1 (107195812): mucosa-associated lymphoid tissue lymphoma translocation protein 1 [K07369; EC 3.4.22.-]
ARF1 (102896057): ADP-ribosylation factor 1 isoform X1 [K07937]
ARF6 (102890357): ADP-ribosylation factor 6 [K07941]
PIK3R4 (102892160): phosphoinositide 3-kinase regulatory subunit 4 isoform X1 [K08333; EC 2.7.11.1]
BECN1 (102877943): beclin-1 isoform X2 [K08334]
BECN2 (102878296): beclin-2 [K08334]
ATG12 (102884588): ubiquitin-like protein ATG12 isoform X1 [K08336]
ATG5 (102886802): autophagy-related protein 5 [K08339]
CAPNS1 (102892147): calpain, small subunit 1 [K08583]
NOD1 (102887249): nucleotide-binding oligomerization domain-containing protein 1 isoform X1 [K08727]
102879159: cytochrome c [K08738]
102893036: cytochrome c [K08738]
102893394: ubiquitin [K08770]
UBC (102894892): ubiquitin B/C [K08770]
GSK3A (102896740): glycogen synthase kinase-3 alpha [K08822; EC 2.7.11.26]
RIPK2 (102897241): receptor-interacting serine/threonine-protein kinase 2 isoform X3 [K08846; EC 2.7.11.1]
FOXO3 (102890472): forkhead box protein O3 [K09408]
TRAF5 (102879730): TNF receptor-associated factor 5 isoform X1 [K09849]
CXCL8 (102892534): interleukin-8 [K10030]
TLR4 (102897365): toll-like receptor 4 precursor [K10160]
TLR5 (102897940): toll-like receptor 5 precursor [K10168]
MYL2 (102888244): myosin regulatory light chain 2, ventricular/cardiac muscle isoform [K10351]
MAP1LC3C (102878545): LOW QUALITY PROTEIN: microtubule-associated proteins 1A/1B light chain 3C [K10435]
MAP1LC3B (102882289): microtubule-associated proteins 1A/1B light chain 3B [K10435]
MAP1LC3A (102898470): microtubule-associated proteins 1A/1B light chain 3A [K10435]
UBE2N (102888783): ubiquitin-conjugating enzyme E2 N [K10580; EC 2.3.2.23]
RBCK1 (102884021): ranBP-type and C3HC4-type zinc finger-containing protein 1 isoform X1 [K10630; EC 2.3.2.31]
UBE2V2 (102894535): ubiquitin-conjugating enzyme E2 variant 2 isoform X1 [K10704]
UBE2V1 (102896128): ubiquitin-conjugating enzyme E2 variant 1 isoform X1 [K10704]
102888943: histone H3.3-like [K11253]
102889188: uncharacterized protein LOC102889188 [K11253]
102889931: histone H3 isoform X1 [K11253]
102892980: histone H3.1-like [K11253]
102894694: histone H3.3 [K11253]
102897761: histone H3.3 [K11253]
H3-4 (102898795): histone H3.1 [K11253]
112481721: LOW QUALITY PROTEIN: histone H3.3 [K11253]
112486141: histone H3-like [K11253]
CBX3 (102881379): chromobox protein homolog 3 isoform X1 [K11586]
RNF31 (102895242): E3 ubiquitin-protein ligase RNF31 isoform X1 [K11974; EC 2.3.2.31]
FOXO4 (102887572): forkhead box protein O4 [K12358]
ELMO1 (102894144): LOW QUALITY PROTEIN: engulfment and cell motility protein 1 [K12366]
CCL5 (102878371): C-C motif chemokine 5 [K12499]
STING1 (102888203): stimulator of interferon genes protein [K12654]
MYL5 (102880875): myosin light chain 5 [K12753]
MYL7 (102888738): myosin regulatory light chain 2, atrial isoform [K12754]
MYL9 (102886777): myosin regulatory light polypeptide 9 [K12755]
MYL10 (102880440): myosin regulatory light chain 10 [K12756]
102884859: myosin regulatory light polypeptide 9 [K12757]
102885115: myosin regulatory light chain 12B [K12757]
MYL11 (102898508): myosin regulatory light chain 2, skeletal muscle isoform [K12758]
ARHGEF2 (102896899): LOW QUALITY PROTEIN: rho guanine nucleotide exchange factor 2 [K12791]
TAB3 (102893268): TGF-beta-activated kinase 1 and MAP3K7-binding protein 3 isoform X1 [K12793]
PYCARD (102888502): apoptosis-associated speck-like protein containing a CARD [K12799]
NLRP3 (102881234): NACHT, LRR and PYD domains-containing protein 3 [K12800]
NLRC4 (102886154): NLR family CARD domain-containing protein 4 [K12805]
NAIP (102883306): LOW QUALITY PROTEIN: baculoviral IAP repeat-containing protein 1 [K12807]
U2AF1 (102882323): splicing factor U2AF 35 kDa subunit [K12836]
U2AF1L4 (102898062): splicing factor U2AF 26 kDa subunit isoform X3 [K12836]
DOCK1 (102889149): LOW QUALITY PROTEIN: dedicator of cytokinesis protein 1 [K13708]
SQSTM1 (102891735): LOW QUALITY PROTEIN: sequestosome-1 [K14381]
BNIP3 (102887920): BCL2/adenovirus E1B 19 kDa protein-interacting protein 3 [K15464]
AKT1S1 (102897877): LOW QUALITY PROTEIN: proline-rich AKT1 substrate 1 [K16184]
102886918: Ras-related GTP-binding protein A/B [K16185]
RRAGA (102892615): Ras-related GTP-binding protein A/B [K16185]
RRAGD (102885483): Ras-related GTP-binding protein C/D [K16186]
RRAGC (102893050): Ras-related GTP-binding protein C/D [K16186]
SEPTIN3 (102888186): neuronal-specific septin-3 isoform X1 [K16938]
SEPTIN12 (102892265): septin-12 [K16938]
SEPTIN9 (102897831): septin-9 isoform X1 [K16938]
SEPTIN11 (102877966): septin-11 isoform X2 [K16939]
SEPTIN8 (102889524): septin-8 isoform X1 [K16939]
SEPTIN6 (102893206): septin-6 isoform X3 [K16939]
SEPTIN2 (102898744): septin-2 [K16942]
SEPTIN7 (102892757): septin-7 isoform X1 [K16944]
ACTR2 (102896516): actin-related protein 2 [K17260]
ROCK2 (102897424): rho-associated protein kinase 2 [K17388; EC 2.7.11.39]
CGAS (102883365): cyclic GMP-AMP synthase isoform X1 [K17834; EC 2.7.7.86]
FOXO6 (102887874): forkhead box protein O6 [K17847]
ATG14 (102899026): beclin 1-associated autophagy-related key regulator [K17889]
ATG16L1 (102882119): autophagy-related protein 16-1 [K17890]
WIPI2 (102884976): WD repeat domain phosphoinositide-interacting protein 2 isoform X1 [K17908]
WIPI1 (102890320): WD repeat domain phosphoinositide-interacting protein 1 [K17908]
TECPR1 (102896666): tectonin beta-propeller repeat-containing protein 1 [K17988]
PRKCE (102894641): protein kinase C epsilon type [K18050; EC 2.7.11.13]
PRKCQ (102892408): protein kinase C theta type [K18052; EC 2.7.11.13]
CYTH3 (102881092): cytohesin-3 [K18441]
CYTH4 (102885260): cytohesin-4 [K18441]
CYTH1 (102887584): cytohesin-1 isoform X1 [K18441]
CYTH2 (102888046): cytohesin-2 isoform X1 [K18441]
ACTR3 (102883423): actin-related protein 3 [K18584]
ACTR3B (102897124): actin-related protein 3B isoform X1 [K18584]
ELMO2 (102891250): engulfment and cell motility protein 2 [K18985]
FNBP1 (102879936): formin-binding protein 1 [K20121]
FNBP1L (102892947): formin-binding protein 1 [K20121]
SHARPIN (102885744): shank-associated RH domain-interacting protein [K20894]
CALCOCO2 (102879552): calcium-binding and coiled-coil domain-containing protein 2 isoform X1 [K21348]
GLMN (102890436): glomulin [K23345]
WASL (102878816): neural Wiskott-Aldrich syndrome protein [K23612]
TIFA (102891631): TRAF-interacting protein with FHA domain-containing protein A [K23826]
TNIP1 (102892405): TNFAIP3-interacting protein 1 [K23829]
